Pathway: Propanoate metabolism - Daphnia pulex (common water flea)
KEGG pathway dpx00640
Organism: Daphnia pulex (common water flea) (Eukaryotes > Animals > other Arthropods > Crustaceans)
Derived from the reference map by orthology, which does not show that the pathway is active here.
Class: Metabolism > Carbohydrate metabolism

Propanoyl-CoA metabolism, propanoyl-CoA => succinyl-CoA (module M00741, complete in this genome):
(1) Propanoyl-CoA => (S)-Methylmalonyl-CoA. ATP + Propanoyl-CoA + HCO3- <=> ADP + Orthophosphate + (S)-Methylmalonyl-CoA (R01859, EC 6.4.1.3). Catalysed by propionyl-CoA carboxylase alpha subunit: DAPPUDRAFT_187192; propionyl-CoA carboxylase beta subunit: DAPPUDRAFT_301272.
(2) (S)-Methylmalonyl-CoA <=> (R)-Methylmalonyl-CoA. (R)-Methylmalonyl-CoA <=> (S)-Methylmalonyl-CoA (R02765, EC 5.1.99.1). Catalysed by methylmalonyl-CoA/ethylmalonyl-CoA epimerase: DAPPUDRAFT_41153.
(3) (R)-Methylmalonyl-CoA <=> Succinyl-CoA (R00833, EC 5.4.99.2). Catalysed by methylmalonyl-CoA mutase: DAPPUDRAFT_311841.

Malonate semialdehyde pathway, propanoyl-CoA => acetyl-CoA (module M00013, partly present):
(1) Propanoyl-CoA <=> Propenoyl-CoA. Electron-transferring flavoprotein + Propanoyl-CoA <=> Reduced electron-transferring flavoprotein + Propenoyl-CoA (R04432, EC 1.3.8.1). Catalysed by butyryl-CoA dehydrogenase: DAPPUDRAFT_304439. Alternatively: Propanoyl-CoA + Oxygen <=> Propenoyl-CoA + Hydrogen peroxide (R12356, EC 1.3.3.6). Catalysed by acyl-CoA oxidase: DAPPUDRAFT_188577, DAPPUDRAFT_190107, DAPPUDRAFT_300149.
(2) Propenoyl-CoA <=> 3-Hydroxypropionyl-CoA. 3-Hydroxypropionyl-CoA <=> Propenoyl-CoA + H2O (R03045, EC 4.2.1.17). Catalysed by enoyl-CoA hydratase: DAPPUDRAFT_322268; enoyl-CoA hydratase / long-chain 3-hydroxyacyl-CoA dehydrogenase: DAPPUDRAFT_302417.
(3) 3-Hydroxypropionyl-CoA => 3-Hydroxypropanoate. 3-Hydroxypropanoate + CoA <=> 3-Hydroxypropionyl-CoA + H2O (R03158, EC 3.1.2.4). Catalysed by 3-hydroxyisobutyryl-CoA hydrolase: DAPPUDRAFT_46163.
(4) 3-Hydroxypropanoate <=> 3-Oxopropanoate. Reaction R01608. No gene is listed for this step.
(5) 3-Oxopropanoate => Acetyl-CoA. 3-Oxopropanoate + CoA + NAD+ <=> Acetyl-CoA + CO2 + NADH + H+ (R00705, EC 1.2.1.18, 1.2.1.27). Catalysed by malonate-semialdehyde dehydrogenase (acetylating) / methylmalonate-semialdehyde dehydrogenase: DAPPUDRAFT_303718. Alternatively: 3-Oxopropanoate + CoA + NADP+ <=> Acetyl-CoA + CO2 + NADPH + H+ (R00706, EC 1.2.1.18). Catalysed by malonate-semialdehyde dehydrogenase (acetylating) / methylmalonate-semialdehyde dehydrogenase: DAPPUDRAFT_303718.

Further reactions:
  Propanoyl-CoA <=> Propionyladenylate. Propionyladenylate + CoA <=> AMP + Propanoyl-CoA (R00926, EC 6.2.1.1, 6.2.1.17). Catalysed by acetyl-CoA synthetase: DAPPUDRAFT_187743, DAPPUDRAFT_329494; propionyl-CoA synthetase: DAPPUDRAFT_303190.
  Propionyladenylate <=> Propanoate. ATP + Propanoate <=> Diphosphate + Propionyladenylate (R01354, EC 6.2.1.1, 6.2.1.17). Catalysed by acetyl-CoA synthetase: DAPPUDRAFT_187743, DAPPUDRAFT_329494; propionyl-CoA synthetase: DAPPUDRAFT_303190.
  Thiamin diphosphate + 2-Oxobutanoate => 2-(alpha-Hydroxypropyl)thiamine diphosphate. 2-Oxobutanoate + Thiamin diphosphate <=> 2-(alpha-Hydroxypropyl)thiamine diphosphate + CO2 (R10996, EC 1.2.4.4). Catalysed by 2-oxoisovalerate dehydrogenase E1 component subunit alpha: DAPPUDRAFT_301077; 2-oxoisovalerate dehydrogenase E1 component subunit beta: DAPPUDRAFT_300984.
  2-(alpha-Hydroxypropyl)thiamine diphosphate + Enzyme N6-(lipoyl)lysine <=> Enzyme N6-(S-propyldihydrolipoyl)lysine + Thiamin diphosphate (R10997, EC 1.2.4.4). Catalysed by 2-oxoisovalerate dehydrogenase E1 component subunit alpha: DAPPUDRAFT_301077; 2-oxoisovalerate dehydrogenase E1 component subunit beta: DAPPUDRAFT_300984.
  Enzyme N6-(S-propyldihydrolipoyl)lysine => Enzyme N6-(dihydrolipoyl)lysine + Propanoyl-CoA. Propanoyl-CoA + Enzyme N6-(dihydrolipoyl)lysine <=> CoA + Enzyme N6-(S-propyldihydrolipoyl)lysine (R10998, EC 2.3.1.168). Catalysed by 2-oxoisovalerate dehydrogenase E2 component (dihydrolipoyl transacylase): DAPPUDRAFT_192475.
  Enzyme N6-(dihydrolipoyl)lysine => Enzyme N6-(lipoyl)lysine. Enzyme N6-(dihydrolipoyl)lysine + NAD+ <=> Enzyme N6-(lipoyl)lysine + NADH + H+ (R07618, EC 1.8.1.4). Catalysed by dihydrolipoyl dehydrogenase: DAPPUDRAFT_197043.
  beta-Alanine <=> 3-Oxopropanoate. beta-Alanine + 2-Oxoglutarate <=> 3-Oxopropanoate + L-Glutamate (R00908, EC 2.6.1.19). Catalysed by 4-aminobutyrate aminotransferase / (S)-3-amino-2-methylpropionate transaminase: DAPPUDRAFT_128904, DAPPUDRAFT_213117, DAPPUDRAFT_213935, DAPPUDRAFT_322315.
  Acetyl-CoA => Malonyl-CoA. ATP + Acetyl-CoA + HCO3- <=> ADP + Orthophosphate + Malonyl-CoA (R00742, EC 6.4.1.2). Catalysed by acetyl-CoA carboxylase / biotin carboxylase 1: DAPPUDRAFT_222043.
  Malonyl-CoA => Acetyl-CoA. Malonyl-CoA <=> Acetyl-CoA + CO2 (R00233, EC 4.1.1.9). Catalysed by malonyl-CoA decarboxylase: DAPPUDRAFT_300159.
  (S)-Methylmalonyl-CoA => Propanoyl-CoA. (S)-Methylmalonyl-CoA <=> Propanoyl-CoA + CO2 (R00923, EC 4.1.1.-). Catalysed by ethylmalonyl-CoA/methylmalonyl-CoA decarboxylase: DAPPUDRAFT_335707.
  (S)-Methylmalonate semialdehyde => Propanoyl-CoA. (S)-Methylmalonate semialdehyde + CoA + NAD+ <=> Propanoyl-CoA + CO2 + NADH + H+ (R00935, EC 1.2.1.27). Catalysed by malonate-semialdehyde dehydrogenase (acetylating) / methylmalonate-semialdehyde dehydrogenase: DAPPUDRAFT_303718.
  Succinate <=> Succinyl-CoA. GTP + Succinate + CoA <=> GDP + Orthophosphate + Succinyl-CoA (R00432, EC 6.2.1.4). Catalysed by succinyl-CoA synthetase alpha subunit: DAPPUDRAFT_306118; succinyl-CoA synthetase beta subunit: DAPPUDRAFT_304522, DAPPUDRAFT_306482.
  2-Hydroxybutanoic acid <=> 2-Oxobutanoate. 2-Hydroxybutanoic acid + NAD+ <=> 2-Oxobutanoate + NADH + H+ (R01000, EC 1.1.1.27). Catalysed by L-lactate dehydrogenase: LDHA (DAPPUDRAFT_230172), LDH-B (DAPPUDRAFT_61140).

Modules complete in this genome:
  Propanoyl-CoA metabolism, propanoyl-CoA => succinyl-CoA (M00741)
